A KEGG organism pathway
Organism: Bergeyella cardium (Prokaryotes > Bacteria > Bacteroidota > Bergeyella)
Derived from the reference map by orthology, which does not show that the pathway is active here.

## Reaction sequence 1 (genes listed for only part of it)
1) UDP-N-acetyl-alpha-D-glucosamine => UDP-3-O-(3-hydroxytetradecanoyl)-N-acetylglucosamine. (3R)-3-Hydroxytetradecanoyl-[acyl-carrier protein] + UDP-N-acetyl-alpha-D-glucosamine <=> Acyl-carrier protein + UDP-3-O-(3-hydroxytetradecanoyl)-N-acetylglucosamine (R04567, EC 2.3.1.129). Catalysed by UDP-N-acetylglucosamine acyltransferase: lpxA (DBX24_07125).
2) UDP-3-O-(3-hydroxytetradecanoyl)-N-acetylglucosamine => UDP-3-O-(3-hydroxytetradecanoyl)-D-glucosamine. UDP-3-O-(3-hydroxytetradecanoyl)-N-acetylglucosamine + H2O <=> UDP-3-O-(3-hydroxytetradecanoyl)-D-glucosamine + Acetate (R04587, EC 3.5.1.108). Catalysed by UDP-3-O-[3-hydroxymyristoyl] N-acetylglucosamine deacetylase / 3-hydroxyacyl-[acyl-carrier-protein] dehydratase: DBX24_07130.
3) UDP-3-O-(3-hydroxytetradecanoyl)-D-glucosamine => UDP-2,3-bis(3-hydroxytetradecanoyl)glucosamine. UDP-3-O-(3-hydroxytetradecanoyl)-D-glucosamine + (3R)-3-Hydroxytetradecanoyl-[acyl-carrier protein] <=> UDP-2,3-bis(3-hydroxytetradecanoyl)glucosamine + Acyl-carrier protein (R04550, EC 2.3.1.191). Catalysed by UDP-3-O-[3-hydroxymyristoyl] glucosamine N-acyltransferase: DBX24_07115, lpxD (DBX24_07135).
4) UDP-2,3-bis(3-hydroxytetradecanoyl)glucosamine => Lipid X. UDP-2,3-bis(3-hydroxytetradecanoyl)glucosamine + H2O <=> UMP + Lipid X (R04549, EC 3.6.1.54). Catalysed by UDP-2,3-diacylglucosamine hydrolase: DBX24_02715.
5) UDP-2,3-bis(3-hydroxytetradecanoyl)glucosamine + Lipid X => Lipid A disaccharide. UDP-2,3-bis(3-hydroxytetradecanoyl)glucosamine + Lipid X <=> UDP + Lipid A disaccharide (R04606, EC 2.4.1.182). Catalysed by lipid-A-disaccharide synthase: lpxB (DBX24_06390).
6) Lipid A disaccharide => 2,3,2'3'-Tetrakis(3-hydroxytetradecanoyl)-D-glucosaminyl-1,6-beta-D-glucosamine 1,4'-bisphosphate. ATP + Lipid A disaccharide <=> ADP + 2,3,2'3'-Tetrakis(3-hydroxytetradecanoyl)-D-glucosaminyl-1,6-beta-D-glucosamine 1,4'-bisphosphate (R04657, EC 2.7.1.130). Catalysed by tetraacyldisaccharide 4'-kinase: lpxK (DBX24_09035).
7) 2,3,2'3'-Tetrakis(3-hydroxytetradecanoyl)-D-glucosaminyl-1,6-beta-D-glucosamine 1,4'-bisphosphate => 3-Deoxy-D-manno-octulosonyl-lipid IV(A). 2,3,2'3'-Tetrakis(3-hydroxytetradecanoyl)-D-glucosaminyl-1,6-beta-D-glucosamine 1,4'-bisphosphate + CMP-3-deoxy-D-manno-octulosonate <=> 3-Deoxy-D-manno-octulosonyl-lipid IV(A) + CMP (R04658, EC 2.4.99.12). Catalysed by 3-deoxy-D-manno-octulosonic-acid transferase: DBX24_03050.
8) 3-Deoxy-D-manno-octulosonyl-lipid IV(A) => KDO2-lipid IVA. 3-Deoxy-D-manno-octulosonyl-lipid IV(A) + CMP-3-deoxy-D-manno-octulosonate <=> KDO2-lipid IVA + CMP (R05074, EC 2.4.99.13). Catalysed by 3-deoxy-D-manno-octulosonic-acid transferase: DBX24_03050.
9) KDO2-lipid IVA => Lauroyl-KDO2-lipid IV(A). Reaction R05146. No gene is listed for this step.
10) Lauroyl-KDO2-lipid IV(A) => KDO2-lipid A. Reaction R05075. No gene is listed for this step.

## Further reactions
- 3-Deoxy-D-manno-octulosonyl-lipid IV(A) + CMP-3-deoxy-D-manno-octulosonate <=> Di[3-deoxy-D-manno-octulosonyl]-lipid IV(A) + CMP (R06285, EC 2.4.99.13). Catalysed by 3-deoxy-D-manno-octulosonic-acid transferase: DBX24_03050.

## Other genes on the map
- DBX24_00110: lipid

This pathway is Lipopolysaccharide biosynthesis - Bergeyella cardium.
KEGG pathway bcad00540
Class: Metabolism > Glycan biosynthesis and metabolism
